EMBL GEMs Flavisolibacter ginsengisoli DSM 18119: Central Metabolism
Organism: Flavisolibacter ginsengisoli DSM 18119
7 reactions and 12 genes.
The model file names no subsystems; reactions are grouped by the subsystem or pathway that their identifiers have in BiGG, VMH, KEGG or MetaCyc, so a group may be only a fragment of its pathway.

- FAD + Glycerol 3-phosphate -> Dihydroxyacetone phosphate + FADH2 in the cytosol. Glycerol-3-phosphate dehydrogenase (FAD) (EC 1.1.99.5), encoded by WP_072834421.1.
- Butanoyl-CoA <-> Isobutyryl-CoA in the cytosol. Isobutyryl-CoA mutase (EC 5.4.99.13), encoded by WP_072835641.1 and WP_072835855.1.
- Myo-Inositol + NAD+ -> H+ + NADH + 2-Inosose in the cytosol. Inositol 2-dehydrogenase (EC 1.1.1.18), encoded by WP_072833308.1 or WP_072834667.1.
- Acetoacetate + Succinyl-CoA -> Acetoacetyl-CoA + Succinate in the cytosol. 3-oxoacid CoA-transferase (Succinyl-CoA: acetoacetate) (EC 2.8.3.5), encoded by WP_072836905.1 or (WP_072836904.1 and WP_072836905.1).
- Menaquinone 8 [cytosol] + Succinate [cytosol] + 2 H+ [periplasm] -> Fumarate [cytosol] + 2 H+ [cytosol] + Menaquinol 8 [cytosol]. Fumarate reductase / succinate dehydrogenase (irreversible) (periplasmic, membrane potential dissipating), encoded by WP_072834477.1 and WP_072834478.1 and WP_072834479.1.
- CoA + Pyruvate + Ferredoxin (oxidized form 4:2) -> Acetyl-CoA + CO2 + H+ + Ferredoxin (reduced form 4:2) in the cytosol. Pyruvate synthase, encoded by WP_084079762.1.
- ATP + Phosphate + Pyruvate -> AMP + H+ + Phosphoenolpyruvate + Diphosphate in the cytosol. Pyruvate,phosphate dikinase. (EC 2.7.9.1), encoded by WP_072836509.1.